# Th17 cell differentiation - Rhinopithecus roxellana (golden snub-nosed monkey)
KEGG pathway rro04659
Organism: Rhinopithecus roxellana (golden snub-nosed monkey) (Eukaryotes > Animals > Mammals > Primates)
Derived from the reference map by orthology, which does not show that the pathway is active here.
Class: Organismal Systems > Immune system

## Interactions and regulation (reference wiring, genes placed by orthology)
- IL1B activates IL1R1/IL1RAP.
- IL1R1/IL1RAP indirectly activates MAPK12 group (MAPK12, MAPK11, MAPK14, MAPK13) and MTOR.
- MTOR indirectly induces expression of IRF4, RORC and RORA.
- MAPK12 group indirectly induces expression of IRF4, RORC and RORA.
- TGFB1 activates TGFBR1/TGFBR2.
- TGFBR1/TGFBR2 activates SMAD2/SMAD3/SMAD4.
- SMAD2/SMAD3/SMAD4 induces expression of RORC, RORA and IL23R/IL12RB1.
- IL21 activates the complex of JAK1/JAK3 + IL21R/IL2RG.
- IL6 activates the complex of JAK1/JAK2 + IL6R/IL6ST.
- IL23A activates the complex of JAK2 + TYK2 + IL23R/IL12RB1.
- IL21R/IL2RG activates STAT3.
- STAT3 induces expression of RORC, RORA, HIF1A, IL23R/IL12RB1, IL17A, IL17F, IL21 and IL22.
- IL6R/IL6ST activates STAT3.
- IL23R/IL12RB1 activates STAT3.
- CD4 binds LCK.
- LCK activates 104661474 [ZAP70].
- 104661474 [ZAP70] activates LAT.
- LAT activates PLCG1.
- LAT indirectly activates MAPK1/MAPK3, MAPK12 group and MAPK10/MAPK9/MAPK8.
- PLCG1 activates D-myo-Inositol 1,4,5-trisphosphate and Diacylglycerol.
- Diacylglycerol activates PRKCQ.
- MAPK12 group activates JUN by phosphorylation.
- MAPK1/MAPK3 activates FOS by phosphorylation.
- MAPK10/MAPK9/MAPK8 activates JUN by phosphorylation.
- Calcium cation activates PPP3CA group (PPP3CA, PPP3CC, PPP3CB, PPP3R2, PPP3R1, 104653917 [PPP3R]).
- PPP3CA group activates NFATC2/NFATC1/NFATC3 by dephosphorylation.
- NFATC2/NFATC1/NFATC3 induces expression of IL17A, IL17F, IL21 and IL22.
- The complex of HSP90AA1/HSP90AB1/104682584 [HSP90A] + AHR/104667616 [AHR] indirectly activates IL17A, IL17F, IL21 and IL22.
- The complex of RORC + RORA induces expression of IL17A, IL17F, IL21 and IL22.
- The complex of 104681408 [TRBV]/104681410 [TRBV] + CD3E + CD3G + CD3D + CD247 binds 104661474 [ZAP70].
- CHUK/IKBKB/IKBKG phosphorylates NFKBIB/NFKBIA/NFKBIE.
- IL4 activates the complex of JAK1/JAK3 + IL4R/IL2RG.
- IL4R/IL2RG activates STAT6.
- STAT6 induces expression of GATA3.
- GATA3 represses expression of RORC.
- IL27/EBI3 activates the complex of IL27RA + JAK1/JAK2 + TYK2.
- IFNG activates the complex of JAK1/JAK2 + IFNGR1/IFNGR2.
- IL27RA activates STAT1.
- STAT1 induces expression of TBX21.
- IFNGR1/IFNGR2 activates STAT1.
- TBX21 inhibits RUNX1.
- RUNX1 induces expression of RORC.
- SMAD2/SMAD3/SMAD4 induces expression of FOXP3.
- IL2 activates the complex of JAK1/JAK3 + IL2RA/IL2RB/IL2RG.
- Retinoate indirectly activates the complex of RARA + RXRA/RXRB/RXRG.
- The complex of RARA + RXRA/RXRB/RXRG induces expression of FOXP3.
- IL2RA/IL2RB/IL2RG activates STAT5A/104680321 [STAT5B].
- STAT5A/104680321 [STAT5B] induces expression of FOXP3.
- FOXP3 binds RUNX1.
- FOXP3 inhibits RORC.
- RORC induces expression of IL17A, IL17F, IL21 and IL22.

## Genes
- PLCG1 (104672220): 1-phosphatidylinositol 4,5-bisphosphate phosphodiesterase gamma-1 isoform X1 [K01116; EC 3.1.4.11]
- NFKB1 (104662315): nuclear factor NF-kappa-B p105 subunit isoform X1 [K02580]
- NFKBIB (104676171): NF-kappa-B inhibitor beta isoform X1 [K02581]
- HSP90AA1 (104654438): heat shock protein HSP 90-alpha [K04079]
- HSP90AB1 (104667373): heat shock protein HSP 90-beta [K04079]
- 104682584: LOW QUALITY PROTEIN: heat shock protein HSP 90-alpha-like [K04079]
- PPP3CA (104663623): serine/threonine-protein phosphatase 2B catalytic subunit alpha isoform isoform X1 [K04348; EC 3.1.3.16]
- PPP3CC (104663969): serine/threonine-protein phosphatase 2B catalytic subunit gamma isoform isoform X1 [K04348; EC 3.1.3.16]
- PPP3CB (104669965): serine/threonine-protein phosphatase 2B catalytic subunit beta isoform isoform X1 [K04348; EC 3.1.3.16]
- MAPK1 (104676897): mitogen-activated protein kinase 1 [K04371; EC 2.7.11.24]
- MAPK3 (104681150): LOW QUALITY PROTEIN: mitogen-activated protein kinase 3 [K04371; EC 2.7.11.24]
- FOS (104677590): LOW QUALITY PROTEIN: proto-oncogene c-Fos [K04379]
- IL1R1 (104680311): interleukin-1 receptor type 1 isoform X1 [K04386]
- TGFBR2 (104655082): TGF-beta receptor type-2 isoform X1 [K04388; EC 2.7.11.30]
- MAPK10 (104668007): mitogen-activated protein kinase 10 isoform X1 [K04440; EC 2.7.11.24]
- MAPK9 (104676194): mitogen-activated protein kinase 9 isoform X1 [K04440; EC 2.7.11.24]
- MAPK8 (104678447): mitogen-activated protein kinase 8 isoform X1 [K04440; EC 2.7.11.24]
- MAPK12 (104660767): mitogen-activated protein kinase 12 isoform X1 [K04441; EC 2.7.11.24]
- MAPK11 (104660769): mitogen-activated protein kinase 11 [K04441; EC 2.7.11.24]
- MAPK14 (104682867): mitogen-activated protein kinase 14 isoform X1 [K04441; EC 2.7.11.24]
- MAPK13 (104682868): mitogen-activated protein kinase 13 isoform X1 [K04441; EC 2.7.11.24]
- NFATC1 (104667797): LOW QUALITY PROTEIN: nuclear factor of activated T-cells, cytoplasmic 1 [K04446]
- JAK2 (104665700): tyrosine-protein kinase JAK2 isoform X1 [K04447; EC 2.7.10.2]
- JUN (104664278): transcription factor AP-1 [K04448]
- CHUK (104656469): inhibitor of nuclear factor kappa-B kinase subunit alpha isoform X1 [K04467; EC 2.7.11.10]
- SMAD2 (104657832): mothers against decapentaplegic homolog 2 [K04500]
- SMAD4 (104672916): mothers against decapentaplegic homolog 4 [K04501]
- IL1B (104672547): interleukin-1 beta [K04519]
- TGFBR1 (104657765): TGF-beta receptor type-1 isoform X1 [K04674; EC 2.7.11.30]
- IFNG (104664085): interferon gamma [K04687]
- STAT3 (104680286): signal transducer and activator of transcription 3 isoform X3 [K04692]
- IL1RAP (104680048): interleukin-1 receptor accessory protein isoform X1 [K04723]
- NFKBIA (104679802): NF-kappa-B inhibitor alpha [K04734]
- RELA (104664815): transcription factor p65 [K04735]
- IL6R (104663493): interleukin-6 receptor subunit alpha isoform X1 [K05055]
- IL6ST (104680478): interleukin-6 receptor subunit beta isoform X1 [K05060]
- IL12RB1 (104680608): interleukin-12 receptor subunit beta-1 isoform X2 [K05063]
- IL23R (104657311): interleukin-23 receptor [K05065]
- IL2RA (104664846): interleukin-2 receptor subunit alpha isoform X4 [K05068]
- IL2RB (104682498): interleukin-2 receptor subunit beta isoform X2 [K05069]
- IL2RG (104656782): cytokine receptor common subunit gamma [K05070]
- IL4R (104665638): LOW QUALITY PROTEIN: interleukin-4 receptor subunit alpha [K05071]
- IL21R (104670204): interleukin-21 receptor isoform X1 [K05075]
- IFNGR1 (104675021): interferon gamma receptor 1 [K05132]
- IFNGR2 (104658778): interferon gamma receptor 2 isoform X1 [K05133]
- IL6 (104675233): interleukin-6 isoform X1 [K05405]
- IL23A (104673677): interleukin-23 subunit alpha [K05426]
- IL2 (104661748): interleukin-2 [K05429]
- IL4 (104659834): interleukin-4 isoform X1 [K05430]
- IL21 (104661749): interleukin-21 [K05434]
- IL22 (104658677): interleukin-22 [K05445]
- IL17A (104663084): interleukin-17A [K05489]
- IL17F (104663078): interleukin-17F [K05494]
- LCK (104654761): tyrosine-protein kinase Lck isoform X2 [K05856; EC 2.7.10.2]
- NFKBIE (104667375): NF-kappa-B inhibitor epsilon [K05872]
- 104653917: calcineurin subunit B type 1 [K06268]
- PPP3R2 (104670806): calcineurin subunit B type 2 [K06268]
- PPP3R1 (104675975): calcineurin subunit B type 1 isoform X1 [K06268]
- CD3D (104665574): T-cell surface glycoprotein CD3 delta chain [K06450]
- CD3E (104665572): T-cell surface glycoprotein CD3 epsilon chain [K06451]
- CD3G (104665573): T-cell surface glycoprotein CD3 gamma chain [K06452]
- CD247 (104668979): T-cell surface glycoprotein CD3 zeta chain isoform X3 [K06453]
- CD4 (104680099): T-cell surface glycoprotein CD4 [K06454]
- 104657985: HLA class II histocompatibility antigen, DP alpha 1 chain [K06752]
- 104657986: HLA class II histocompatibility antigen, DP beta 1 chain [K06752]
- 104666619: HLA class II histocompatibility antigen, DO alpha chain isoform X1 [K06752]
- 104666621: HLA class II histocompatibility antigen, DM alpha chain isoform X1 [K06752]
- 104666623: HLA class II histocompatibility antigen, DM beta chain isoform X1 [K06752]
- 104673840: HLA class II histocompatibility antigen, DO beta chain [K06752]
- 104673850: HLA class II histocompatibility antigen, DQ beta 1 chain isoform X1 [K06752]
- 104673860: HLA class II histocompatibility antigen, DQ alpha 1 chain [K06752]
- 104673868: HLA class II histocompatibility antigen, DRB1-10 beta chain [K06752]
- 104673877: HLA class II histocompatibility antigen, DRB1-1 beta chain [K06752]
- 104673884: mamu class II histocompatibility antigen, DR alpha chain [K06752]
- MTOR (104654362): serine/threonine-protein kinase mTOR isoform X1 [K07203; EC 2.7.11.1]
- IKBKB (104666046): inhibitor of nuclear factor kappa-B kinase subunit beta isoform X2 [K07209; EC 2.7.11.10]
- IKBKG (104667046): NF-kappa-B essential modulator isoform X1 [K07210]
- 104661474: tyrosine-protein kinase ZAP-70 [K07360; EC 2.7.10.2]
- LAT (104682138): linker for activation of T-cells family member 1 isoform X1 [K07362]
- HIF1A (104655242): hypoxia-inducible factor 1-alpha isoform X2 [K08268]
- RUNX1 (104658772): runt-related transcription factor 1 isoform X1 [K08367]
- RXRA (104669710): retinoic acid receptor RXR-alpha isoform X3 [K08524]
- RXRB (104657982): retinoic acid receptor RXR-beta isoform X3 [K08525]
- RXRG (104670175): retinoic acid receptor RXR-gamma isoform X1 [K08526]
- RARA (104655108): retinoic acid receptor alpha isoform X1 [K08527]
- RORA (104670920): nuclear receptor ROR-alpha isoform X1 [K08532]
- RORC (104681029): nuclear receptor ROR-gamma isoform X1 [K08534]
- 104667616: uncharacterized protein LOC104667616 [K09093]
- AHR (104674165): aryl hydrocarbon receptor [K09093]
- IRF4 (104670838): interferon regulatory factor 4 isoform X1 [K09445]
- FOXP3 (104661817): forkhead box protein P3 isoform X2 [K10163]
- TBX21 (104674887): T-box transcription factor TBX21 isoform X2 [K10166]
- 104681408: T-cell receptor beta chain V region [K10785]
- 104681410: T-cell receptor beta chain V region [K10785]
- JAK1 (104668074): tyrosine-protein kinase JAK1 isoform X1 [K11217; EC 2.7.10.2]
- JAK3 (104660959): tyrosine-protein kinase JAK3 isoform X2 [K11218; EC 2.7.10.2]
- TYK2 (104670479): non-receptor tyrosine-protein kinase TYK2 isoform X1 [K11219; EC 2.7.10.2]
- STAT1 (104675282): signal transducer and activator of transcription 1-alpha/beta [K11220]
- STAT5A (104680310): signal transducer and activator of transcription 5A isoform X1 [K11223]
- 104680321: signal transducer and activator of transcription 5B isoform X1 [K11224]
- STAT6 (104682375): signal transducer and activator of transcription 6 isoform X1 [K11225]
- TGFB1 (104676086): transforming growth factor beta-1 proprotein isoform X2 [K13375]
- NFATC2 (104662367): nuclear factor of activated T-cells, cytoplasmic 2 isoform X1 [K17332]
- NFATC3 (104655599): nuclear factor of activated T-cells, cytoplasmic 3 isoform X1 [K17333]
- GATA3 (104682669): trans-acting T-cell-specific transcription factor GATA-3 isoform X1 [K17895]
- PRKCQ (104664850): protein kinase C theta type isoform X1 [K18052; EC 2.7.11.13]
- IL27RA (104661055): interleukin-27 receptor subunit alpha [K19598]
- IL27 (104682151): interleukin-27 subunit alpha isoform X2 [K22629]
- SMAD3 (104662580): mothers against decapentaplegic homolog 3 isoform X2 [K23605]
- EBI3 (104665425): interleukin-27 subunit beta [K24476]
